Organism: Henriciella mobilis. Proteins placed by automatic annotation (unreviewed entries).

Sub-pathway: protein N(6)-(lipoyl)lysine from octanoyl-[acyl-carrier-protein]
Step 1 of 2: lipoyl(octanoyl) transferase (EC 2.3.1.181). Genes: lipB (D1223_15030, A0A399R6Y3)
  octanoyl-[ACP] + L-lysyl-[protein] = N(6)-octanoyl-L-lysyl-[protein] + holo-[ACP] + H(+) [RHEA:17665]
Step 2 of 2: lipoyl synthase (EC 2.8.1.8). Genes: lipA (D1223_11980, A0A399R984)
  [[Fe-S] cluster scaffold protein carrying a second [4Fe-4S](2+) cluster] + N(6)-octanoyl-L-lysyl-[protein] + 2 oxidized [2Fe-2S]-[ferredoxin] + 2 S-adenosyl-L-methionine + 4 H(+) = [[Fe-S] cluster scaffold protein] + N(6)-[(R)-dihydrolipoyl]-L-lysyl-[protein] + 4 Fe(3+) + 2 hydrogen sulfide + 2 5'-deoxyadenosine + 2 L-methionine + 2 reduced [2Fe-2S]-[ferredoxin] [RHEA:16585]

Pathway: protein lipoylation via endogenous pathway (protein modification) in Henriciella mobilis.
